AMP biosynthesis via de novo pathway in Rhynchosporium secalis

Class: Purine metabolism. Proteins placed by automatic annotation (unreviewed entries).

Sub-pathway: AMP from IMP
Step 1 of 2: adenylosuccinate synthase (EC 6.3.4.4). Genes: RSE6_11540 (A0A1E1MN68)
  IMP + L-aspartate + GTP = N(6)-(1,2-dicarboxyethyl)-AMP + GDP + phosphate + 2 H(+) [RHEA:15753]
Step 2 of 2: adenylosuccinate lyase (EC 4.3.2.2). Genes: RSE6_00025 (A0A1E1LU63)
  (2S)-2-[5-amino-1-(5-phospho-beta-D-ribosyl)imidazole-4-carboxamido]succinate = 5-amino-1-(5-phospho-beta-D-ribosyl)imidazole-4-carboxamide + fumarate [RHEA:23920]
  N(6)-(1,2-dicarboxyethyl)-AMP = fumarate + AMP [RHEA:16853]
